Biotin biosynthesis in Desulfobacter BMAN-1

Genome GCA_028768525.1 (Thermodesulfobacteriota); 5 of 8 orthologous groups present.

- UbiE, Ubiquinone/menaquinone biosynthesis C-methylase UbiE/MenG (COG2226): HUN04_01085 (WDP88411.1, 285 aa), HUN04_02995 (WDP88756.1, 320 aa), HUN04_05630 (WDP89238.1, 296 aa), HUN04_05665 (WDP89244.1, 236 aa), HUN04_08380 (WDP89726.1, 180 aa), HUN04_08400 (WDP93214.1, 295 aa), HUN04_08425 (WDP89733.1, 258 aa), HUN04_10730 (WDP90154.1, 232 aa), HUN04_10740 (WDP90155.1, 290 aa), HUN04_13260 (WDP93283.1, 199 aa), HUN04_14675 (WDP90868.1, 252 aa), HUN04_17060 (WDP93326.1, 252 aa), HUN04_17435 (WDP91386.1, 330 aa), HUN04_17465 (WDP93328.1, 234 aa), HUN04_18510 (WDP91586.1, 256 aa), HUN04_19250 (WDP91725.1, 229 aa), HUN04_19265 (WDP91728.1, 276 aa), HUN04_19420 (WDP91759.1, 212 aa), HUN04_19800 (WDP91828.1, 330 aa), HUN04_20610 (WDP91986.1, 193 aa), HUN04_21515 (WDP92155.1, 287 aa), HUN04_21610 (WDP92174.1, 234 aa), HUN04_23160 (WDP92464.1, 403 aa), HUN04_24540 (WDP92716.1, 191 aa), HUN04_24640 (WDP92736.1, 189 aa), HUN04_25070 (WDP92815.1, 246 aa), HUN04_26530 (WDP93079.1, 241 aa)
- BioF, 7-keto-8-aminopelargonate synthetase (COG0156; EC 2.3.1.47): HUN04_16155 (WDP91145.1, 407 aa)
  6-carboxyhexanoyl-[ACP] + L-alanine + H(+) = (8S)-8-amino-7-oxononanoate + holo-[ACP] + CO2
- BioA, Adenosylmethionine-8-amino-7-oxononanoate aminotransferase (COG0161; EC 2.6.1.62): HUN04_00455 (WDP88299.1, 465 aa)
  (8S)-8-amino-7-oxononanoate + S-adenosyl-L-methionine = S-adenosyl-4-methylsulfanyl-2-oxobutanoate + (7R,8S)-7,8-diammoniononanoate
- BioB, Biotin synthase (COG0502; EC 2.8.1.6): HUN04_10800 (WDP90163.1, 331 aa), HUN04_18030 (WDP91494.1, 359 aa), HUN04_21055 (WDP92072.1, 329 aa), HUN04_22980 (WDP92429.1, 372 aa)
  (4R,5S)-dethiobiotin + (sulfur carrier)-SH + 2 reduced [2Fe-2S]-[ferredoxin] + 2 S-adenosyl-L-methionine = (sulfur carrier)-H + biotin + 2 5'-deoxyadenosine + 2 L-methionine + 2 oxidized [2Fe-2S]-[ferredoxin]
- BirA2, Biotin-protein ligase (COG0340; EC 6.3.4.15): HUN04_06740 (WDP89434.1, 316 aa)
  biotin + L-lysyl-[protein] + ATP = N(6)-biotinyl-L-lysyl-[protein] + AMP + diphosphate + H(+)
Not found in this genome: CypX (COG2124), BioW (COG1424), BioD (COG0132)
